Organism: Hortaea werneckii EXF-2000. Proteins placed by automatic annotation (unreviewed entries).

Sub-pathway: (S)-dihydroorotate from bicarbonate
Step 2 of 3: aspartate carbamoyltransferase (EC 2.1.3.2); carbamoyl-phosphate synthase (glutamine-hydrolyzing) (EC 6.3.5.5); carbamoyl-phosphate synthase (ammonia) (EC 6.3.4.16); glutaminase (EC 3.5.1.2). Genes: BTJ68_12435 (A0A1Z5SY30), BTJ68_12094 (A0A1Z5SZ38)
  carbamoyl phosphate + L-aspartate = N-carbamoyl-L-aspartate + phosphate + H(+) [RHEA:20013]
  hydrogencarbonate + L-glutamine + 2 ATP + H2O = carbamoyl phosphate + L-glutamate + 2 ADP + phosphate + 2 H(+) [RHEA:18633]
  hydrogencarbonate + NH4(+) + 2 ATP = carbamoyl phosphate + 2 ADP + phosphate + 2 H(+) [RHEA:18029]
  L-glutamine + H2O = L-glutamate + NH4(+) [RHEA:15889]

Sub-pathway: orotate from (S)-dihydroorotate (quinone route)
Step 1 of 1: dihydroorotate dehydrogenase (quinone) (EC 1.3.5.2). Genes: BTJ68_10279 (A0A1Z5SXV9), BTJ68_02246 (A0A1Z5TN32)
  (S)-dihydroorotate + a quinone = orotate + a quinol [RHEA:30187]

Sub-pathway: UMP from orotate
Step 1 of 2: orotate phosphoribosyltransferase (EC 2.4.2.10). Genes: BTJ68_09120 (A0A1Z5T5F4), BTJ68_02184 (A0A1Z5TN19)
  orotidine 5'-phosphate + diphosphate = orotate + 5-phospho-alpha-D-ribose 1-diphosphate [RHEA:10380]
Step 2 of 2: orotidine-5'-phosphate decarboxylase (EC 4.1.1.23). Genes: BTJ68_10205 (A0A1Z5T2L7), BTJ68_06015 (A0A1Z5TFJ7)
  orotidine 5'-phosphate + H(+) = UMP + CO2 [RHEA:11596]

Not placed at a step:
Member. Genes: BTJ68_12747 (A0A1Z5ST68)
  GTP + H2O = GDP + phosphate + H(+) [RHEA:19669]
Other members. Genes: BTJ68_12455 (A0A1Z5SYW8)

Pathway: UMP biosynthesis via de novo pathway (pyrimidine metabolism) in Hortaea werneckii EXF-2000.
